Pathway: Phenazine biosynthesis - Nocardioides bizhenqiangii
KEGG pathway nbi00405
Organism: Nocardioides bizhenqiangii (Prokaryotes > Bacteria > Actinomycetota > Nocardioides)
Derived from the reference map by orthology, which does not show that the pathway is active here.
Only part of this genome's gene assignments is listed here.
Class: Metabolism > Biosynthesis of other secondary metabolites

Reactions:
* Chorismate => 2-Amino-2-deoxyisochorismate. 2-Amino-2-deoxyisochorismate + L-Glutamate <=> Chorismate + L-Glutamine (R08956, EC 2.6.1.86). Catalysed by 2-amino-4-deoxychorismate synthase: SHK19_00695.
* Chorismate => Anthranilate. Chorismate + L-Glutamine <=> Anthranilate + Pyruvate + L-Glutamate (R00986, EC 4.1.3.27). Catalysed by anthranilate synthase component II: SHK19_00700, SHK19_05090.
